Organism: Alcanivorax sediminis. Proteins placed by automatic annotation (unreviewed entries).

Sub-pathway: iminoaspartate from L-aspartate (oxidase route)
Step 1 of 1: L-aspartate oxidase (EC 1.4.3.16). Genes: nadB (GFN93_13780, A0A6N7M1E1)
  L-aspartate + O2 = iminosuccinate + H2O2 [RHEA:25876]

Sub-pathway: quinolinate from iminoaspartate
Step 1 of 1: quinolinate synthase (EC 2.5.1.72). Genes: nadA (GFN93_15520, A0A6N7M3B4)
  iminosuccinate + dihydroxyacetone phosphate = quinolinate + phosphate + 2 H2O + H(+) [RHEA:25888]

Sub-pathway: nicotinate D-ribonucleotide from quinolinate
Step 1 of 1: nicotinate-nucleotide diphosphorylase (carboxylating) (EC 2.4.2.19). Genes: nadC (GFN93_14540, A0A6N7LVH3)
  nicotinate beta-D-ribonucleotide + CO2 + diphosphate = quinolinate + 5-phospho-alpha-D-ribose 1-diphosphate + 2 H(+) [RHEA:12733]

Sub-pathway: deamido-NAD(+) from nicotinate D-ribonucleotide
Step 1 of 1: nicotinate-nucleotide adenylyltransferase (EC 2.7.7.18). Genes: nadD (GFN93_07700, A0A6N7LSE1)
  nicotinate beta-D-ribonucleotide + ATP + H(+) = deamido-NAD(+) + diphosphate [RHEA:22860]

Sub-pathway: NAD(+) from deamido-NAD(+) (L-Gln route)
Step 1 of 1: NAD(+) synthase (glutamine-hydrolyzing) (EC 6.3.5.1). Genes: nadE (GFN93_16475, A0A6N7LWN4)
  deamido-NAD(+) + L-glutamine + ATP + H2O = L-glutamate + AMP + diphosphate + NAD(+) + H(+) [RHEA:24384]

Pathway: NAD(+) biosynthesis (cofactor biosynthesis) in Alcanivorax sediminis.
